2126346.6 (emmamglass/ProbioticsAndWomensHealth): Drug metabolism - other enzymes
Organism: Peterkaempfera bronchialis
14 reactions and 24 genes.
The model file names no subsystems; reactions are grouped by the subsystem or pathway that their identifiers have in BiGG, VMH, KEGG or MetaCyc, so a group may be only a fragment of its pathway.
The model names genes by KEGG entries, such as stri:C7M71_011070. These are probably homologs, not this organism's own genes.

- 5-Fluorouridine + ATP <-> 5-Fluorouridine monophosphate + ADP + H+ in the cytosol. ATP:5-fluorouridine 5'-phosphotransferase (EC 2.7.1.48), encoded by stri:C7M71_011070 or dfc:DFI_08610 or bfa:Bfae_21220 or cfl:Cfla_3589.
- 5'-Deoxy-5-fluorocytidine + H2O + H+ <-> Doxifluridine + NH3 in the cytosol. 5'-deoxy-5-fluorocytidine aminohydrolase (EC 3.5.4.5), encoded by dau:Daud_2046 or stri:C7M71_011150.
- Acetylhydrazine + Acetyl-CoA -> Diacetylhydrazine + CoA in the cytosol. acetyl-CoA:acetylhydrazine N-acetyltransferase (EC 2.3.1.5), encoded by adi:B5T_00427 or pow:IJ21_44790.
- Isoniazid + Acetyl-CoA -> N-Acetylisoniazid + CoA in the cytosol. acetyl-CoA: isoniazid N-acetyltransferase (EC 2.3.1.5), encoded by adi:B5T_00427 or pow:IJ21_44790.
- 5-Fluorodihydrouracil + H2O <-> 2-Fluoro-3-ureidopropionic acid + H+ in the cytosol. 5,6-dihydro-5-fluorouracil amidohydrolase (EC 3.5.2.2), encoded by stri:C7M71_004830 or stri:C7M71_029910.
- H2O + 2 H+ + 2-Fluoro-3-ureidopropionic acid -> alpha-Fluoro-beta-alanine + CO2 + NH3 in the cytosol. alpha-fluoro-beta-ureidopropionic acid amidohydrolase (EC 3.5.1.6), encoded by stri:C7M71_029925 or stri:C7M71_004840.
- 6-Methylmercaptopurine + PRPP <-> 6-Methylthioinosine-5'-monophosphate + PPi + H+ in the cytosol. 6-Methylthiopurine 5'-Monophosphate Ribonucleotide:Diphosphate Phospho-D-Ribosyltransferase (EC 2.4.2.8), encoded by stri:C7M71_017160.
- Mercaptopurine + PRPP <-> 6-Thioinosine 5'-monophosphate + PPi + H+ in the cytosol. 6-Thioinosine 5'-Monophosphate:Diphosphate Phospho-D-Ribosyltransferase (EC 2.4.2.8), encoded by stri:C7M71_017160.
- 6-Thioinosine 5'-monophosphate + H2O + NAD <-> 6-Thioxanthine 5'-monophosphate + NADH + H+ in the cytosol. 6-thioinosine 5'-monophosphate:NAD+ oxidoreductase (EC 1.1.1.205), encoded by mfj:MFLOJ_23500 or stri:C7M71_028600 or cate:C2869_14830 or aos:AXE84_01830 or stri:C7M71_011555 or stri:C7M71_011600 or dun:FDZ78_11350.
- H2O + ATP + L-Glutamine + 6-Thioxanthine 5'-monophosphate <-> 6-Thioguanosine monophosphate + PPi + AMP + L-Glutamate + 3 H+ in the cytosol. 6-Thioxanthine 5'-Monophosphate:L-Glutamine Amido-Ligase (Amp-Forming) (EC 6.3.5.2), encoded by stri:C7M71_011515 or svt:SVTN_02695.
- Thioguanine + PRPP <-> PPi + H+ + 6-Thioguanosine monophosphate in the cytosol. 6-Thioguanosine Monophosphate:Diphosphate Phospho-D-Ribosyltransferase (EC 2.4.2.8), encoded by stri:C7M71_017160.
- 5-FU + 5-Deoxyribose-1-phosphate -> Phosphate + Doxifluridine in the cytosol. 5'-deoxy-5-fluorouridine:phosphate deoxy-alpha-D-ribosyltransferase (EC 2.4.2.4), encoded by stri:C7M71_011145.
- deoxyribose-1-phosphate + 5-FU -> Floxuridine + Phosphate in the cytosol. 5-fluorodeoxyuridine:phosphate deoxy-alpha-D-ribosyltransferase (EC 2.4.2.4), encoded by stri:C7M71_011145.
- Floxuridine + ATP <-> 5-Fluorodeoxyuridine monophosphate + ADP + H+ in the cytosol. ATP:5-fluorodeoxyuridine 5'-phosphotransferase (EC 2.7.1.21), encoded by stri:C7M71_022870.